Path2Models BMID000000142117: Pentose phosphate pathway
Organism: Plasmodium cynomolgi strain B
15 reactions and 12 genes.
The model assigns no subsystems; reactions are grouped by the KEGG pathway of their KEGG reaction, so a group may be only a fragment of its pathway. Arrows are two-way because the pipeline did not curate directions.

- D-fructofuranose 1,6-bisphosphate(4-) <-> D-glyceraldehyde 3-phosphate + glycerone phosphate in the intracellular. D-fructose-1,6-bisphosphate D-glyceraldehyde-3-phosphate-lyase (glycerone-phosphate-forming) (EC 4.1.2.13), encoded by PCYB_127030.
- D-glyceraldehyde 3-phosphate + acetaldehyde <-> 2-deoxy-D-ribofuranose 5-phosphate(2-) in the intracellular. 2-deoxy-D-ribose-5-phosphate acetaldehyde-lyase (D-glyceraldehyde-3-phosphate-forming) (EC 4.1.2.4), encoded by PCYB_061590.
- sedoheptulose 7-phosphate(2-) + D-glyceraldehyde 3-phosphate <-> D-xylulose 5-phosphate(2-) + D-ribose 5-phosphate in the intracellular. Sedoheptulose-7-phosphate:D-glyceraldehyde-3-phosphate glycolaldehyde transferase (EC 2.2.1.1), encoded by PCYB_114610.
- H(+) + AMP + 5-phosphoribosyl diphosphate <-> ATP + D-ribose 5-phosphate in the intracellular. ATP:D-ribose-5-phosphate diphosphotransferase (EC 2.7.6.1), encoded by PCYB_123480 or PCYB_123770.
- D-ribulose 5-phosphate(2-) <-> D-ribose 5-phosphate in the intracellular. D-ribose-5-phosphate aldose-ketose-isomerase (EC 5.3.1.20, 5.3.1.6), encoded by PCYB_102710.
- alpha-D-ribose 1-phosphate(2-) <-> D-ribose 5-phosphate in the intracellular. D-Ribose 1,5-phosphomutase (EC 5.4.2.2, 5.4.2.7), encoded by PCYB_082230.
- D-xylulose 5-phosphate(2-) <-> D-ribulose 5-phosphate(2-) in the intracellular. D-Ribulose-5-phosphate 3-epimerase (EC 5.1.3.1), encoded by PCYB_144570.
- CO(2) + D-ribulose 5-phosphate(2-) + NADPH <-> 6-phosphonatooxy-D-gluconate + NADP(+) in the intracellular. 6-phospho-D-gluconate:NADP+ 2-oxidoreductase (decarboxylating) (EC 1.1.1.-, 1.1.1.44), encoded by PCYB_126060.
- H(+) + 6-O-phosphono-D-glucono-1,5-lactone + NADPH <-> NADP(+) + beta-D-glucose 6-phosphate(2-) in the intracellular. D-glucose-6-phosphate:NADP+ 1-oxidoreductase (EC 1.1.1.49), encoded by PCYB_126150.
- alpha-D-glucose 6-phosphate(2-) <-> beta-D-glucose 6-phosphate(2-) in the intracellular. alpha-D-Glucose 6-phosphate ketol-isomerase (EC 5.1.3.15, 5.3.1.9), encoded by PCYB_132290.
- D-xylulose 5-phosphate(2-) + D-erythrose 4-phosphate(2-) <-> D-glyceraldehyde 3-phosphate + beta-D-fructofuranose 6-phosphate(2-) in the intracellular. D-Fructose 6-phosphate:D-glyceraldehyde-3-phosphate glycolaldehyde transferase (EC 2.2.1.1), encoded by PCYB_114610.
- H(+) + D-fructofuranose 1,6-bisphosphate(4-) + ADP <-> ATP + beta-D-fructofuranose 6-phosphate(2-) in the intracellular. ATP:D-fructose-6-phosphate 1-phosphotransferase (EC 2.7.1.11), encoded by PCYB_072300.
- beta-D-fructofuranose 6-phosphate(2-) <-> alpha-D-glucose 6-phosphate(2-) in the intracellular. alpha-D-Glucose 6-phosphate ketol-isomerase (EC 5.3.1.9), encoded by PCYB_132290.
- H2O + D-fructofuranose 1,6-bisphosphate(4-) <-> beta-D-fructofuranose 6-phosphate(2-) + phosphate in the intracellular. D-Fructose-1,6-bisphosphate 1-phosphohydrolase (EC 3.1.3.11), encoded by PCYB_072300.
- H(+) + AMP + D-fructofuranose 1,6-bisphosphate(4-) <-> ADP + beta-D-fructofuranose 6-phosphate(2-) in the intracellular. ADP:D-fructose-6-phosphate 1-phosphotransferase (EC 2.7.1.146), encoded by PCYB_072300.